One subsystem of EMBL GEMs Streptomyces monomycini NRRL B 24309, a genome-scale metabolic model of Streptomyces monomycini NRRL B 24309: 3 reactions and 2 genes.
The model file names no subsystems; reactions are grouped by the subsystem or pathway that their identifiers have in BiGG, VMH, KEGG or MetaCyc, so a group may be only a fragment of its pathway.

reaction | equation | compartment | EC | gene rule | PMID
Galactose 1 phosphate uridylyltransferase | Alpha-D-Galactose 1-phosphate + H+ + UTP <-> Diphosphate + UDPgalactose | cytosol | 2.7.7.64 | WP_030017176.1 | -
Beta-glucuronidase (tryptophanyl) | H2O + Tryptophanyl-beta-D-glucuronide -> D-Glucuronate + H+ + L-Tryptophan | cytosol | - | WP_030019595.1 | -
Glucuronosyltransferase (tryptophanyl) | L-Tryptophan + UDP-D-glucuronate <-> UDP + Tryptophanyl-beta-D-glucuronide | cytosol | - | - | -

Genes: WP_030017176.1, WP_030019595.1

Subsystem: Galactose metabolism